Nucleotide salvage pathway in Bacillus sp 7 6 55CFAA CT2
Subsystem of AGORA2 Bacillus sp 7 6 55CFAA CT2, a genome-scale metabolic model of Bacillus sp 7 6 55CFAA CT2, version 2.01. It holds 4 reactions and 5 genes.

reaction | equation | compartment | EC | gene rule | PMID
Adenine Phosphoribosyltransferase | Adenine + 5-Phospho-alpha-D-ribose 1-diphosphate → AMP + Diphosphate | cytosol | 2.4.2.7, 2.4.2.8 | HMPREF1014_RS02365 | -
Guanine Phosphoribosyltransferase | Guanine + 5-Phospho-alpha-D-ribose 1-diphosphate → GMP + Diphosphate | cytosol | 2.4.2.22, 2.4.2.7, 2.4.2.8 | HMPREF1014_RS00355 or HMPREF1014_RS28555 | -
Hypoxanthine Phosphoribosyltransferase (Hypoxanthine) | Hypoxanthine + 5-Phospho-alpha-D-ribose 1-diphosphate → IMP + Diphosphate | cytosol | 2.4.2.8 | HMPREF1014_RS00355 or HMPREF1014_RS28555 | -
uracil phosphoribosyltransferase | 5-Phospho-alpha-D-ribose 1-diphosphate + uracil → Diphosphate + UMP | cytosol | 2.4.2.9 | (HMPREF1014_RS05005 or HMPREF1014_RS21585) and HMPREF1014_RS05005 | -